NAD(+) biosynthesis in Halosimplex pelagicum

Class: Cofactor biosynthesis. Proteins placed by automatic annotation (unreviewed entries).

Sub-pathway: NAD(+) from deamido-NAD(+) (ammonia route)
Step 1 of 1: NAD(+) synthase (EC 6.3.1.5). Genes: nadE (HZS54_05125, A0A7D5PAC4), nadE (HZS54_25980, A0A7D5PC87), nadE (HZS54_09000, A0A7D5TXN4)
  deamido-NAD(+) + NH4(+) + ATP = AMP + diphosphate + NAD(+) + H(+) [RHEA:21188]

Sub-pathway: NAD(+) from nicotinamide D-ribonucleotide
Step 1 of 1: nicotinamide-nucleotide adenylyltransferase (EC 2.7.7.1). Genes: HZS54_13795 (A0A7D5SVW7)
  beta-nicotinamide D-ribonucleotide + ATP + H(+) = diphosphate + NAD(+) [RHEA:21360]

Sub-pathway: quinolinate from iminoaspartate
Step 1 of 1: quinolinate synthase (EC 2.5.1.72). Genes: nadA (HZS54_01225, A0A7D5T7K0)
  iminosuccinate + dihydroxyacetone phosphate = quinolinate + phosphate + 2 H2O + H(+) [RHEA:25888]

Sub-pathway: nicotinate D-ribonucleotide from quinolinate
Step 1 of 1: nicotinate-nucleotide diphosphorylase (carboxylating) (EC 2.4.2.19). Genes: nadC (HZS54_01215, A0A7D5T2Z8)
  nicotinate beta-D-ribonucleotide + CO2 + diphosphate = quinolinate + 5-phospho-alpha-D-ribose 1-diphosphate + 2 H(+) [RHEA:12733]

Not placed at a step:
Other members. Genes: HZS54_01220 (A0A7D5T964)
